A KEGG organism pathway
Organism: Citrobacter pasteurii (Prokaryotes > Bacteria > Enterobacteria > Citrobacter)
Genes are placed on KEGG's reference pathway by orthology. The organism may not use every step.

## Reactions
  2,5-Dichloro-carboxymethylenebut-2-en-4-olide => 2,5-Dichloro-4-oxohex-2-enedioate. 2,5-Dichloro-carboxymethylenebut-2-en-4-olide + H2O <=> 2,5-Dichloro-4-oxohex-2-enedioate (R06835, EC 3.1.1.45). Catalysed by carboxymethylenebutenolidase: CUC49_19730.
  cis-2-Chloro-4-carboxymethylenebut-2-en-1,4-olide => 2-Chloromaleylacetate. cis-2-Chloro-4-carboxymethylenebut-2-en-1,4-olide + H2O <=> 2-Chloromaleylacetate (R05511, EC 3.1.1.45). Catalysed by carboxymethylenebutenolidase: CUC49_19730.
  trans-4-Carboxymethylenebut-2-en-4-olide => 2-Maleylacetate. trans-4-Carboxymethylenebut-2-en-4-olide + H2O <=> 2-Maleylacetate (R06838, EC 3.1.1.45). Catalysed by carboxymethylenebutenolidase: CUC49_19730.
  cis-4-Carboxymethylenebut-2-en-4-olide => 2-Maleylacetate. cis-4-Carboxymethylenebut-2-en-4-olide + H2O <=> 2-Maleylacetate (R03893, EC 3.1.1.45). Catalysed by carboxymethylenebutenolidase: CUC49_19730.
  Protoanemonin => cis-Acetylacrylate. Protoanemonin + H2O <=> cis-Acetylacrylate (R05510, EC 3.1.1.45). Catalysed by carboxymethylenebutenolidase: CUC49_19730.
  2,3,5-Trichlorodienelactone => 2,3,5-Trichloromaleylacetate. 2,3,5-Trichlorodienelactone + H2O <=> 2,3,5-Trichloromaleylacetate (R09136, EC 3.1.1.45). Catalysed by carboxymethylenebutenolidase: CUC49_19730.

Name of this pathway: Chlorocyclohexane and chlorobenzene degradation - Citrobacter pasteurii
KEGG pathway cpar00361
Class: Metabolism > Xenobiotics biodegradation and metabolism
